Organism: Catenovulum agarivorans DS-2. Proteins placed by automatic annotation (unreviewed entries).

Sub-pathway: spermidine from putrescine
Step 1 of 1: spermidine synthase (EC 2.5.1.16). Genes: speE (DS2_06056, W7QG05), speE (DS2_03545, W7QI45), speE (DS2_15769, W7QKZ6)
  S-adenosyl 3-(methylsulfanyl)propylamine + putrescine = S-methyl-5'-thioadenosine + spermidine + H(+) [RHEA:12721]

Pathway: spermidine biosynthesis (amine and polyamine biosynthesis) in Catenovulum agarivorans DS-2.
